Citrate cycle (TCA cycle) - Natronocytophaga cellulosiphila ABcell3
KEGG pathway ncel00020
Organism: Natronocytophaga cellulosiphila ABcell3
Genes are placed on KEGG's reference pathway by orthology. The organism may not use every step.
Only part of this genome's gene assignments is listed here.
Class: Metabolism > Carbohydrate metabolism

The citrate cycle (TCA cycle, Krebs cycle) is an important aerobic pathway for the final steps of the oxidation of carbohydrates and fatty acids. The cycle starts with acetyl-CoA, the activated form of acetate, derived from glycolysis and pyruvate oxidation for carbohydrates and from beta oxidation of fatty acids. The two-carbon acetyl group in acetyl-CoA is transferred to the four-carbon compound of oxaloacetate to form the six-carbon compound of citrate. In a series of reactions two carbons in citrate are oxidized to CO2 and the reaction pathway supplies NADH for use in the oxidative phosphorylation and other metabolic processes. The pathway also supplies important precursor metabolites including 2-oxoglutarate. At the end of the cycle the remaining four-carbon part is transformed back to oxaloacetate. According to the genome sequence data, many organisms seem to lack genes for the full cycle, but contain genes for specific segments.

## Reactions
- Enzyme N6-(dihydrolipoyl)lysine <=> Enzyme N6-(lipoyl)lysine. Enzyme N6-(dihydrolipoyl)lysine + NAD+ <=> Enzyme N6-(lipoyl)lysine + NADH + H+ (R07618, EC 1.8.1.4). Catalysed by dihydrolipoyl dehydrogenase: lpdA (RCC89_09595), lpdA (RCC89_20290).
- Succinyl-CoA <=> Succinate. ATP + Succinate + CoA <=> ADP + Orthophosphate + Succinyl-CoA (R00405, EC 6.2.1.5). Catalysed by succinyl-CoA synthetase alpha subunit: sucD (RCC89_17915).
- Fumarate <=> (S)-Malate. (S)-Malate <=> Fumarate + H2O (R01082, EC 4.2.1.2). Catalysed by fumarate hydratase, class II: fumC (RCC89_04620).
